Purine nucleoside salvage in Devosia limi DSM 17137

Class: Purine metabolism. Proteins placed by automatic annotation (unreviewed entries).

Other members. Genes: VW29_18835 (A0A0F5L5Y5)
